Synthesis of DNA

Organism: Nelumbo nucifera
Source: Plant Reactome R-NNU-9675868; GO: DNA replication (GO:0006260)

Inferred computationally, by protein orthology, from the curated rice pathway; names of forms and residue numbers follow that pathway's proteins.

Part of: S phase
Child pathways:
- DNA replication Initiation (followed by: DNA strand Elongation)
- DNA strand Elongation

Genes (sub-pathways included) (20): NNU_02636-RA, NNU_02637-RA, NNU_03541-RA, NNU_03740-RA, NNU_05874-RA, NNU_05967-RA, NNU_06068-RA, NNU_06437-RA, NNU_07426-RA, NNU_07908-RA, NNU_08228-RA, NNU_10121-RA, NNU_11847-RA, NNU_12456-RA, NNU_13589-RA, NNU_17389-RA, NNU_18636-RA, NNU_21830-RA, NNU_25420-RA, NNU_25604-RA